Pathway: Histidine metabolism - Paramecium tetraurelia
KEGG pathway ptm00340
Organism: Paramecium tetraurelia (Eukaryotes > Protists > Alveolates > Ciliates)
The steps and any description are KEGG's general ones. This genome's genes are matched to them by orthology.
Class: Metabolism > Amino acid metabolism

Histidine degradation, histidine => N-formiminoglutamate => glutamate (module M00045, complete in this genome)
1) L-Histidine => Urocanate. L-Histidine <=> Urocanate + Ammonia (R01168, EC 4.3.1.3). Catalysed by histidine ammonia-lyase: GSPATT00002029001, GSPATT00017547001, GSPATT00018035001.
2) Urocanate => 4-Imidazolone-5-propanoate. 4-Imidazolone-5-propanoate <=> Urocanate + H2O (R02914, EC 4.2.1.49). Catalysed by urocanate hydratase: GSPATT00008411001, GSPATT00013004001.
3) 4-Imidazolone-5-propanoate => N-Formimino-L-glutamate. 4-Imidazolone-5-propanoate + H2O <=> N-Formimino-L-glutamate (R02288, EC 3.5.2.7). Catalysed by imidazolonepropionase: GSPATT00024191001.
4) N-Formimino-L-glutamate => N-Formyl-L-glutamate. Reaction R02286. No gene is listed for this step.
5) N-Formyl-L-glutamate => L-Glutamate. Reaction R00525. No gene is listed for this step.
- Alternative to steps 4-5: N-Formimino-L-glutamate => L-Glutamate. N-Formimino-L-glutamate + H2O <=> L-Glutamate + Formamide (R02285, EC 3.5.3.8). Catalysed by formiminoglutamase: GSPATT00012595001.

Further reactions
- S-(Hercyn-2-yl)-L-cysteine S-oxide => Ergothioneine. S-(Hercyn-2-yl)-L-cysteine S-oxide + Reduced acceptor <=> Ergothioneine + Pyruvate + Ammonia + Acceptor (R11023, EC 4.4.1.36). Catalysed by hercynylcysteine S-oxide lyase: GSPATT00020878001, GSPATT00025561001.
- Imidazole-4-acetaldehyde => Imidazole-4-acetate. Imidazole-4-acetaldehyde + NAD+ + H2O <=> Imidazole-4-acetate + NADH + H+ (R04065, EC 1.2.1.3). Catalysed by aldehyde dehydrogenase (NAD+): GSPATT00012439001; aldehyde dehydrogenase family 7 member A1: GSPATT00002104001, GSPATT00006572001.
- Carnosine => beta-Alanyl-N(pi)-methyl-L-histidine. S-Adenosyl-L-methionine + Carnosine <=> S-Adenosyl-L-homocysteine + beta-Alanyl-N(pi)-methyl-L-histidine (R02144, EC 2.1.1.22). Catalysed by carnosine N-methyltransferase: GSPATT00005551001, GSPATT00024230001.

Modules complete in this genome
- Histidine degradation, histidine => N-formiminoglutamate => glutamate (M00045)
